Cholesterol metabolism in Gasterosteus aculeatus aculeatus

Class: Steroid metabolism. Proteins placed by automatic annotation (unreviewed entries).

Member. Genes: ENSGACG00000002322.2 (G3NCG9), ENSGACG00000011782.2 (G3PDB8)
  cholesterol(in) = cholesterol(out) [RHEA:39747]
Member: adrenodoxin-NADP(+) reductase (EC 1.18.1.6). Genes: ENSGACG00000005231.2 (G3NNK9)
  2 reduced [adrenodoxin] + NADP(+) + H(+) = 2 oxidized [adrenodoxin] + NADPH [RHEA:42312]
Member: glucosylceramidase (EC 3.2.1.45); galactosylceramidase (EC 3.2.1.46). Genes: ENSGACG00000011848.2 (G3PDK2)
  beta-D-glucosyl-N-(9Z-octadecenoyl)-sphing-4E-enine + cholesterol = N-(9Z-octadecenoyl)-sphing-4-enine + cholesteryl 3-beta-D-glucoside [RHEA:58324]
  a beta-D-galactosyl-(1<->1')-N-acylsphing-4-enine + cholesterol = cholesteryl 3-beta-D-galactoside + an N-acylsphing-4-enine [RHEA:70235]
  a beta-D-glucosyl-(1<->1')-N-acylsphing-4-enine + cholesterol = cholesteryl 3-beta-D-glucoside + an N-acylsphing-4-enine [RHEA:58264]
  1-(beta-D-galactosyl)-N-dodecanoylsphing-4-enine + cholesterol = cholesteryl 3-beta-D-galactoside + N-dodecanoylsphing-4-enine [RHEA:70255]
  a beta-D-glucosyl-(1<->1')-N-acylsphing-4-enine + H2O = an N-acylsphing-4-enine + D-glucose [RHEA:13269]
  a beta-D-galactosyl-(1<->1')-N-acylsphing-4-enine + H2O = D-galactose + an N-acylsphing-4-enine [RHEA:14297]
  cholesteryl 3-beta-D-glucoside + H2O = cholesterol + D-glucose [RHEA:11956]
  beta-D-glucosyl-(1<->1)-N-octadecanoylsphing-4-enine + cholesterol = cholesteryl 3-beta-D-glucoside + N-octadecanoylsphing-4-enine [RHEA:70311]
  beta-D-xylosyl-(1<->1')-N-(9Z-octadecenoyl)-sphing-4-enine + cholesterol = cholesteryl 3-beta-D-xyloside + N-(9Z-octadecenoyl)-sphing-4-enine [RHEA:70251]
  a beta-D-xylosyl-(1<->1')-N-acylsphing-4-enine + cholesterol = cholesteryl 3-beta-D-xyloside + an N-acylsphing-4-enine [RHEA:70239]
  beta-D-glucosyl-N-octanoylsphing-4E-enine + cholesterol = N-octanoylsphing-4-enine + cholesteryl 3-beta-D-glucoside [RHEA:70303]
  beta-D-glucosyl-(1<->1')-N-(15Z-tetracosenoyl)-sphing-4-enine + cholesterol = N-(15Z-tetracosenoyl)-sphing-4-enine + cholesteryl 3-beta-D-glucoside [RHEA:70315]
  beta-D-glucosyl-N-dodecanoylsphing-4-enine + cholesterol = N-dodecanoylsphing-4-enine + cholesteryl 3-beta-D-glucoside [RHEA:70307]
Member: galactosylceramidase (EC 3.2.1.46); glucosylceramidase (EC 3.2.1.45). Genes: ENSGACG00000011848.2 (G3PDK9)
  1-(beta-D-galactosyl)-N-dodecanoylsphing-4-enine + cholesterol = cholesteryl 3-beta-D-galactoside + N-dodecanoylsphing-4-enine [RHEA:70255]
  a beta-D-galactosyl-(1<->1')-N-acylsphing-4-enine + cholesterol = cholesteryl 3-beta-D-galactoside + an N-acylsphing-4-enine [RHEA:70235]
  beta-D-glucosyl-N-(9Z-octadecenoyl)-sphing-4E-enine + cholesterol = N-(9Z-octadecenoyl)-sphing-4-enine + cholesteryl 3-beta-D-glucoside [RHEA:58324]
  a beta-D-galactosyl-(1<->1')-N-acylsphing-4-enine + H2O = D-galactose + an N-acylsphing-4-enine [RHEA:14297]
  a beta-D-glucosyl-(1<->1')-N-acylsphing-4-enine + H2O = an N-acylsphing-4-enine + D-glucose [RHEA:13269]
  cholesteryl 3-beta-D-glucoside + H2O = cholesterol + D-glucose [RHEA:11956]
  a beta-D-glucosyl-(1<->1')-N-acylsphing-4-enine + cholesterol = cholesteryl 3-beta-D-glucoside + an N-acylsphing-4-enine [RHEA:58264]
  beta-D-xylosyl-(1<->1')-N-(9Z-octadecenoyl)-sphing-4-enine + cholesterol = cholesteryl 3-beta-D-xyloside + N-(9Z-octadecenoyl)-sphing-4-enine [RHEA:70251]
  beta-D-glucosyl-(1<->1)-N-octadecanoylsphing-4-enine + cholesterol = cholesteryl 3-beta-D-glucoside + N-octadecanoylsphing-4-enine [RHEA:70311]
  beta-D-glucosyl-N-octanoylsphing-4E-enine + cholesterol = N-octanoylsphing-4-enine + cholesteryl 3-beta-D-glucoside [RHEA:70303]
  beta-D-glucosyl-(1<->1')-N-(15Z-tetracosenoyl)-sphing-4-enine + cholesterol = N-(15Z-tetracosenoyl)-sphing-4-enine + cholesteryl 3-beta-D-glucoside [RHEA:70315]
  beta-D-glucosyl-N-dodecanoylsphing-4-enine + cholesterol = N-dodecanoylsphing-4-enine + cholesteryl 3-beta-D-glucoside [RHEA:70307]
  a beta-D-xylosyl-(1<->1')-N-acylsphing-4-enine + cholesterol = cholesteryl 3-beta-D-xyloside + an N-acylsphing-4-enine [RHEA:70239]
